Photorespiration (oxidative C2 cycle) in Eucalyptus grandis

Organism: Eucalyptus grandis. PlantSEED functional roles with their genes and reactions; genes were assigned by protein similarity to curated Arabidopsis enzymes.

Ribulose bisphosphate carboxylase large chain (EC 4.1.1.39)
  genes: Eucgr.C03525.1
  O2 + D-Ribulose 1,5-bisphosphate => 2 H+ + 3-Phosphoglycerate + 2-Phosphoglycolate
  H2O + CO2 + D-Ribulose 1,5-bisphosphate <=> 2 H+ + 2 3-Phosphoglycerate
Ribulose bisphosphate carboxylase small chain (EC 4.1.1.39)
  genes: Eucgr.K02223.1, Eucgr.B03013.1, Eucgr.C00150.1, Eucgr.J01502.1
  O2 + D-Ribulose 1,5-bisphosphate => 2 H+ + 3-Phosphoglycerate + 2-Phosphoglycolate
  H2O + CO2 + D-Ribulose 1,5-bisphosphate <=> 2 H+ + 2 3-Phosphoglycerate
D-glycerate 3-kinase (EC 2.7.1.31), plant type
  genes: Eucgr.F02574.1
  ATP + Glycerate <=> ADP + H+ + 3-Phosphoglycerate
L-alanine:glyoxylate aminotransferase (EC 2.6.1.44)
  genes: Eucgr.K01268.1, Eucgr.H04825.1, Eucgr.B03720.1
  2-Oxoglutarate + Glycine <=> L-Glutamate + Glyoxalate
  L-Alanine + Glyoxalate <=> Pyruvate + Glycine
Glycolate oxidase (EC 1.1.3.15)
  genes: Eucgr.F02471.1, Eucgr.F02472.1, Eucgr.E02420.1, Eucgr.D00288.1, Eucgr.E02418.1, Eucgr.F01413.1
  O2 + Glycolate => H2O2 + Glyoxalate
Serine--glyoxylate aminotransferase (EC 2.6.1.45)
  genes: Eucgr.B03720.1
  Glyoxalate + L-Serine <=> Glycine + Hydroxypyruvate
NADH-dependent hydroxypyruvate reductase (EC 1.1.1.29)
  genes: Eucgr.I01423.1
  NAD + Glycerate <=> NADH + H+ + Hydroxypyruvate
5,10-methenyltetrahydrofolate to 5-formyltetrahydrofolate hydrolase
  genes: Eucgr.I00580.1, Eucgr.I00584.1, Eucgr.I02741.1, Eucgr.F03735.1, Eucgr.F02167.1, Eucgr.H02679.1, Eucgr.E00610.1, Eucgr.E00603.1, Eucgr.L01968.1, Eucgr.F02884.1
  H2O + 5-10-Methenyltetrahydrofolate <=> H+ + 5-Formyltetrahydrofolate
Phosphoglycolate phosphatase (EC 3.1.3.18)
  genes: Eucgr.E03838.1, Eucgr.L02395.1, Eucgr.E03837.1, Eucgr.E03839.1, Eucgr.B01439.1
  H2O + 2-Phosphoglycolate => Phosphate + Glycolate
Serine hydroxymethyltransferase (EC 2.1.2.1)
  genes: Eucgr.I00580.1, Eucgr.I00584.1, Eucgr.I02741.1, Eucgr.F03735.1, Eucgr.F02167.1, Eucgr.H02679.1, Eucgr.E00610.1, Eucgr.E00603.1, Eucgr.L01968.1, Eucgr.F02884.1
  H2O + Glycine + 5-10-Methylenetetrahydrofolate <=> L-Serine + Tetrahydrofolate
Aminomethyltransferase (glycine cleavage system T protein) (EC 2.1.2.10)
  genes: Eucgr.E03909.1, Eucgr.L02773.1
  NAD + Glycine + Tetrahydrofolate <=> NADH + CO2 + NH3 + 5-10-Methylenetetrahydrofolate
Dihydrolipoamide dehydrogenase of glycine cleavage system, L protein (EC 1.8.1.4)
  genes: Eucgr.H04086.1
  NAD + Glycine + Tetrahydrofolate <=> NADH + CO2 + NH3 + 5-10-Methylenetetrahydrofolate
Glycine cleavage system H protein
  genes: Eucgr.D02179.1, Eucgr.E04249.1, Eucgr.D00982.1
  NAD + Glycine + Tetrahydrofolate <=> NADH + CO2 + NH3 + 5-10-Methylenetetrahydrofolate
Glycine dehydrogenase [decarboxylating] (glycine cleavage system P protein) (EC 1.4.4.2)
  genes: Eucgr.C00646.1, Eucgr.C03047.1
  NAD + Glycine + Tetrahydrofolate <=> NADH + CO2 + NH3 + 5-10-Methylenetetrahydrofolate

Class: Central Carbon

MetaCyc pathways covered: photorespiration